# RNA degradation - Actinokineospora auranticolor
KEGG pathway aaur03018
Organism: Actinokineospora auranticolor (Prokaryotes > Bacteria > Actinomycetota > Actinokineospora)
The steps and any description are KEGG's general ones. This genome's genes are matched to them by orthology.
Only part of this genome's gene assignments is listed here.
Class: Genetic Information Processing > Folding, sorting and degradation

[Genes]
* eno (V5P93_000801): enolase 1/2/3 [K01689; EC 4.2.1.11]
* rho (V5P93_006191): transcription termination factor Rho [K03628]
* dnaK (V5P93_003972): molecular chaperone DnaK [K04043]
* dnaK (V5P93_007293): molecular chaperone DnaK [K04043]
* groL (V5P93_000550): chaperonin GroEL [K04077; EC 5.6.1.7]
* groL (V5P93_006748): chaperonin GroEL [K04077; EC 5.6.1.7]
* ppk2 (V5P93_001373): polyphosphate kinase [K22468; EC 2.7.4.34]
* ppk2 (V5P93_003790): polyphosphate kinase [K22468; EC 2.7.4.34]
